CRISPR-Cas system in Thaumasiovibrio subtropicus C4V358

Genome GCF_019703835.1 (Gammaproteobacteria); 7 of 46 orthologous groups present.

- Cas1, CRISPR-Cas system-associated integrase Cas1 (COG1518): TSUB_RS20375 (WP_202819737.1, 323 aa)
- Csa3, CRISPR-associated protein Csa3, CARF domain (COG3415): TSUB_RS00190 (WP_221274584.1, 344 aa), TSUB_RS01855 (WP_221274585.1, 344 aa), TSUB_RS15365 (WP_221274592.1, 345 aa), TSUB_RS21675 (WP_221274595.1, 345 aa)
- Cas3f, CRISPR-Cas type I-F system-associated endonuclease/helicase Cas3f, fused to Cas2 domain (COG5932): TSUB_RS20370 (WP_087018361.1, 1102 aa)
- Cas5f, CRISPR-Cas system type I-F effector complex subunit Cas5f/Csy2,  RAMP superfamily (COG5933): TSUB_RS20360 (WP_087018365.1, 310 aa)
- Cas6f, CRISPR-Cas system endoribonuclease Cas6f/Csy4, RAMP superfamily (COG5935): TSUB_RS20350 (WP_087018368.1, 184 aa)
- Cas7f, CRISPR-Cas system type I-F effector complex subunit Cas7f/Csy3,  RAMP superfamily (COG5936): TSUB_RS20355 (WP_087018366.1, 328 aa)
- Cas8f, CRISPR-Cas system type I-F effector complex large subunit Cas8f (COG5943): TSUB_RS20365 (WP_087018363.1, 427 aa)
Not found in this genome: Cas3 (COG1203), Csm5 (COG1332), Cmr4 (COG1336), Csm3 (COG1337), Cas2 (COG1343), Cas10 (COG1353), Cmr1 (COG1367), Csm2 (COG1421), Cas4 (COG1468), Csx1 (COG1517), Csm4 (COG1567), Cas6 (COG1583), Cmr6 (COG1604), Cas5 (COG1688), Cmr3 (COG1769), Cas7 (COG1857), Cas3 (COG2254), Cmr5 (COG3337), Cas9 (COG3513), Cas7 (COG3649), Csm6 (COG4006), Cas4 (COG4343), Cas6a (COG5551), Cas10d (COG5930), Cas12a (COG5931), Cas6e (COG5934), Cas8a4 (COG5937), Cas8b1 (COG5938), Cas8b2 (COG5939), Cas8b3 (COG5940), Cas8c (COG5941), Cas8e (COG5942), Cas8g1 (COG5944), Csb1gr7 (COG5945), Csb5gr5 (COG5946), Csc1gr5 (COG5947), Csc2gr7 (COG5948), Cse2gr11 (COG5949), Csx10gr5 (COG5950)
